Mismatch repair - Sinorhizobium prairiense
KEGG pathway spre03430
Organism: Sinorhizobium prairiense (Prokaryotes > Bacteria > Alphaproteobacteria > Sinorhizobium)
Projected from a reference pathway through KEGG orthologs, so not all of it need apply to this organism.
Only part of this genome's gene assignments is listed here.
Class: Genetic Information Processing > Replication and repair

[Genes]
- ligA (N0Q91_06690): DNA ligase (NAD+) [K01972; EC 6.5.1.2]
- dnaE (N0Q91_11325): DNA polymerase III subunit alpha [K02337; EC 2.7.7.7]
- dnaN (N0Q91_16280): DNA polymerase III subunit beta [K02338; EC 2.7.7.7]
- N0Q91_16810: DNA polymerase III subunit gamma/tau [K02343; EC 2.7.7.7]
- mutL (N0Q91_13835): DNA mismatch repair protein MutL [K03572]
- xseA (N0Q91_16475): exodeoxyribonuclease VII large subunit [K03601; EC 3.1.11.6]
- recJ (N0Q91_08920): single-stranded-DNA-specific exonuclease [K07462; EC 3.1.-.-]
